chlorophyll a degradation II

Organism: Capsicum annuum
Source: CannuumCyc enzyme list, placed on PMN pathways by enzyme name (computationally predicted pathway/genome database)

Reaction steps:
1. chlorophyll a + 3 H+ => pheophytin a + Mg2+ (EC 4.99.1.10; RXN-8378)
   enzyme: magnesium dechelatase, encoded by CA04g11990
2. pheophytin a + H2O => pheophorbide a + phytol + 2 H+ (EC 3.1.1.14; RXN-8357)
   enzyme: pheophytinase a, encoded by CA12g20730, CA01g21380, CA02g06140, CA02g11330, CA02g22350
   enzyme: Chlorophyllase, encoded by CA06g27680, CA03g06970, CA03g07320, CA06g08720
3. pheophorbide a + dioxygen + 2 reduced ferredoxin [iron-sulfur] cluster + 2 H+ => epoxypheophorbide a + H2O + 2 oxidized ferredoxin [iron-sulfur] cluster (RXN-17252)
   enzyme: pheophorbide a oxygenase, encoded by CA12g19330, CA11g18340, CA11g18350, CA11g18360, CA00g73130, CA00g73140
4. epoxypheophorbide a + H2O => red chlorophyll catabolite (RXN-17253; spontaneous)
5. red chlorophyll catabolite + 2 reduced ferredoxin [iron-sulfur] cluster + 2 H+ => primary fluorescent chlorophyll catabolite + 2 oxidized ferredoxin [iron-sulfur] cluster (EC 1.3.7.12; RXN-7741)
   enzyme: red chlorophyll catabolite reductase, encoded by CA04g07940, CA04g07950

Genes (18): CA04g11990, CA12g20730, CA06g27680, CA01g21380, CA02g06140, CA02g11330, CA02g22350, CA03g06970, CA03g07320, CA06g08720, CA12g19330, CA11g18340, CA11g18350, CA11g18360, CA00g73130, CA00g73140, CA04g07940, CA04g07950

Identifier: PWY-6927
Pathway class: Chlorophyll a Degradation
Linked pathways: chlorophyll a -> chlorophyll cycle
Evidence in the reference record: computational

Summary (from the reference record of this pathway):
General Background Chlorophyll degradation, corresponding to the loss of green color, is an integral part of leaf senescence and fruit ripening [PMID 16113212, 15012204, 10767575, 12675736]. Chlorophyll degradation may follow one of two routes, likely depending on the physiogical context in which it occurs. This pathway, chlorophyll a degradation II, begins in the chloroplast and may be the primary route for chlorophyll degradation in senescing leaves in Arabidopsis thaliana col and other species, such as broccoli (Brassica oleracea) [PMID 19304936, 20727617]. Meanwhile, the chlorophyll a degradation I pathway may be cytosolic and may operate during fruit senescence and in response to pathogens and wounding [PMID 15598807, 18633118]. Both of these pathways appear to lead to the production of a colourless, blue-fluorescing intermediate (primary fluorescent chlorophyll catabolite or pFCC) via the formation of a red chlorophyll catabolite (RCC). Following export of pFCC from the chloroplast, the final steps of chlorophyll catabolism are species-specific and involve a diversity of modifications of pFCC before the catabolites are finally stored in the vacuole in the form of a nonfluorescent chlorophyll catabolite, or NCCs [PMID 15012204, 16448336]. NCCs share a common tetrapyrrolic skeleton with an oxygenolytically opened porphyrin macrocycle, with peripheral, species-specific modification at several side chains within different NCCs. The final conversion of modified FCCs to NCCs is a non-enzymatic reaction catalyzed by the acidic vacuolar pH. About This Pathway In this route of chlorophyll degradation, the magnesium is removed from chlorophyll a prior to the dephytylation step. The first enzyme in this pathway has not been discovered to date, but the pheophyinase (PPH) enzyme catalyzing the second reaction in Arabidopsis thaliana col has been identified and characterized [PMID 19304936]. Evidence for this alternative route was collected after it was observed that the two chlorophyllases that catalyze the first step of the chlorophyll a degradation I variant pathway are not required for chlorophyll breakdown during leaf senescence in Arabidopsis thaliana col [PMID 17996203]. It was also noted that PPH transcript levels are upregulated in senescing Arabidopsis leaves [PMID 19304936]. The next two steps, which are shared by both variant pathways, are decisive in the loss of green colour. The ring-opening of, and production of the first identifiable colourless product pFCC from pheophorbide a requires two proteins from gerontoplasts membranes and stroma. Opening of the ring through oxygenolysis of pheophorbide a is catalyzed by the membrane-localized, nonheme iron-containing monooxygenase, pheophorbide a oxygenase (PaO) which yields red bilin RCC. This compound is channeled to RCCR which further reduces it to form pFCC. Both enzymes use reduced ferredoxin as immediate electron donor [PMID 15012204].
